CDP-diacylglycerol biosynthesis in Pseudoclavibacter endophyticus

Class: Phospholipid metabolism. Proteins placed by automatic annotation (unreviewed entries).

Sub-pathway: CDP-diacylglycerol from sn-glycerol 3-phosphate
Step 3 of 3: phosphatidate cytidylyltransferase (EC 2.7.7.41). Genes: F8O04_12865 (A0A6H9WBF0)
  a 1,2-diacyl-sn-glycero-3-phosphate + CTP + H(+) = a CDP-1,2-diacyl-sn-glycerol + diphosphate [RHEA:16229]
